Murein Recycling in Anaerotruncus rubiinfantis MT15
Subsystem of EMBL GEMs Anaerotruncus rubiinfantis MT15, a genome-scale metabolic model of Anaerotruncus rubiinfantis MT15. It holds 10 reactions and 4 genes.
The model file names no subsystems; reactions are grouped by the subsystem or pathway that their identifiers have in BiGG, VMH, KEGG or MetaCyc, so a group may be only a fragment of its pathway.

- H2O + Three disacharide linked murein units (tetrapeptide crosslinked tetrapeptide (A2pm->D-ala) & tetrapeptide corsslinked tetrapeptide (A2pm->D-ala)) (middle of chain) -> Three disacharide linked murein units (tetrapeptide crosslinked tetrapeptide (A2pm->D-ala), one uncrosslinked tetrapaptide) (middle of chain) in the periplasm. Murein D,D-endopeptidase (murein4px4px4p) (periplasm), no gene assigned.
- Three disacharide linked murein units (tetrapeptide crosslinked tetrapeptide (A2pm->D-ala), one uncrosslinked tetrapaptide) (middle of chain) -> N-Acetyl-D-glucosamine(anhydrous)N-Acetylmuramyl-tetrapeptide + Two disacharide linked murein units, tetrapeptide corsslinked tetrapeptide (A2pm->D-ala) (middle of chain) in the periplasm. Murein lytic transglycosylase (murein4px4p4p) (periplasm), encoded by BN4275_RS02355.
- N-Acetyl-D-glucosamine(anhydrous)N-Acetylmuramyl-tetrapeptide + H2O -> D-Alanine + N-Acetyl-D-glucosamine(anhydrous)N-Acetylmuramyl-tripeptide in the periplasm. N-Acetyl-D-glucosamine(anhydrous)N-Acetylmuramyl-tetrapeptide L,D-carboxypeptidase (periplasmic), no gene assigned.
- N-Acetyl-D-glucosamine(anhydrous)N-Acetylmuramyl-tripeptide + H2O -> L-alanine-D-glutamate-meso-2,6-diaminoheptanedioate + N-Acetyl-D-glucosamine(anhydrous)N-Acetylmuramic acid in the periplasm. N-Acetyl-D-glucosamine(anhydrous)N-Acetylmuramyl-tripeptide amidase (periplasm), no gene assigned.
- H2O + Two disacharide linked murein units, tetrapeptide corsslinked tetrapeptide (A2pm->D-ala) (middle of chain) -> Two linked disacharide tetrapeptide murein units (uncrosslinked, middle of chain) in the periplasm. Murein D,D-endopeptidase (murein4px4p) (periplasm), no gene assigned.
- Two linked disacharide tetrapeptide murein units (uncrosslinked, middle of chain) -> 2 N-Acetyl-D-glucosamine(anhydrous)N-Acetylmuramyl-tetrapeptide in the periplasm. Murein lytic transglycosylase (murein4p4p) (periplasm), encoded by BN4275_RS02355.
- H2O + Two disacharide linked murein units, tripeptide crosslinked tripeptide (A2pm->A2pm) (middle of chain) -> Two linked disacharide tripeptide murein units (uncrosslinked, middle of chain) in the periplasm. Murein L,D-endopeptidase (murein3px3p) (periplasm), encoded by BN4275_RS15585 or BN4275_RS17845 or WP_079988231.1.
- Two linked disacharide tripeptide murein units (uncrosslinked, middle of chain) -> 2 N-Acetyl-D-glucosamine(anhydrous)N-Acetylmuramyl-tripeptide in the periplasm. Murein lytic transglycosylase (murein3p3p) (periplasm), encoded by BN4275_RS02355.
- H2O + Two disacharide linked murein units, pentapeptide corsslinked tripeptide (A2pm->A2pm) (middle of chain) -> Two linked disacharide pentapeptide and tripeptide murein units (uncrosslinked, middle of chain) in the periplasm. Murein L,D-endopeptidase (murein5px3p) (periplasm), encoded by BN4275_RS15585 or BN4275_RS17845 or WP_079988231.1.
- Two linked disacharide tetrapeptide and tripeptide murein units (uncrosslinked, middle of chain) -> N-Acetyl-D-glucosamine(anhydrous)N-Acetylmuramyl-tripeptide + N-Acetyl-D-glucosamine(anhydrous)N-Acetylmuramyl-tetrapeptide in the periplasm. Murein lytic transglycosylase (murein4p3p) (periplasm), encoded by BN4275_RS02355.

Genes: BN4275_RS15585, BN4275_RS17845, WP_079988231.1, BN4275_RS02355